Glycerophospholipid metabolism in Marinomonas spartinae CECT 8886 (part 1 of 2)
Subsystem of EMBL GEMs Marinomonas spartinae CECT 8886, a genome-scale metabolic model of Marinomonas spartinae CECT 8886. It holds 170 reactions and 20 genes.
The model file names no subsystems; reactions are grouped by the subsystem or pathway that their identifiers have in BiGG, VMH, KEGG or MetaCyc, so a group may be only a fragment of its pathway.

- 2-Acyl-sn-glycero-3-phosphoethanolamine (n-C12:0) + ATP + Dodecanoate (n-C12:0) => AMP + Phosphatidylethanolamine (didodecanoyl, n-C12:0) + Diphosphate in the cytosol. 2-acyl-glycerophospho-ethanolamine acyltransferase (n-C12:0), encoded by WP_067016843.1 or WP_067019796.1.
- 2-Acyl-sn-glycero-3-phosphoethanolamine (n-C14:0) + ATP + Tetradecanoate (n-C14:0) => AMP + Phosphatidylethanolamine (ditetradecanoyl, n-C14:0) + Diphosphate in the cytosol. 2-acyl-glycerophospho-ethanolamine acyltransferase (n-C14:0), encoded by WP_067016843.1 or WP_067019796.1.
- 2-Acyl-sn-glycero-3-phosphoethanolamine (n-C14:1) + ATP + Tetradecenoate (n-C14:1) => AMP + Phosphatidylethanolamine (ditetradec-7-enoyl, n-C14:1) + Diphosphate in the cytosol. 2-acyl-glycerophospho-ethanolamine acyltransferase (n-C14:1), encoded by WP_067016843.1 or WP_067019796.1.
- 2-Acyl-sn-glycero-3-phosphoethanolamine (n-C16:0) + ATP + Hexadecanoate (n-C16:0) => AMP + Phosphatidylethanolamine (dihexadecanoyl, n-C16:0) + Diphosphate in the cytosol. 2-acyl-glycerophospho-ethanolamine acyltransferase (n-C16:0) (EC 2.3.1.40), encoded by WP_067016843.1 or WP_067019796.1.
- 2-Acyl-sn-glycero-3-phosphoethanolamine (n-C16:1) + ATP + Hexadecenoate (n-C16:1) => AMP + Phosphatidylethanolamine (dihexadec-9enoyl, n-C16:1) + Diphosphate in the cytosol. 2-acyl-glycerophospho-ethanolamine acyltransferase (n-C16:1), encoded by WP_067016843.1 or WP_067019796.1.
- 2-Acyl-sn-glycero-3-phosphoethanolamine (n-C18:0) + ATP + Octadecanoate (n-C18:0) => AMP + Phosphatidylethanolamine (dioctadecanoyl, n-C18:0) + Diphosphate in the cytosol. 2-acyl-glycerophospho-ethanolamine acyltransferase (n-C18:0) (EC 2.3.1.40), encoded by WP_067016843.1 or WP_067019796.1.
- 2-Acyl-sn-glycero-3-phosphoethanolamine (n-C18:1) + ATP + Octadecenoate (n-C18:1) => AMP + Phosphatidylethanolamine (dioctadec-11-enoyl, n-C18:1) + Diphosphate in the cytosol. 2-acyl-glycerophospho-ethanolamine acyltransferase (n-C18:1), encoded by WP_067016843.1 or WP_067019796.1.
- 2-Acyl-sn-glycero-3-phosphoglycerol (n-C12:0) + ATP + Dodecanoate (n-C12:0) => AMP + Phosphatidylglycerol (didodecanoyl, n-C12:0) + Diphosphate in the cytosol. 2-acyl-glycerophospho-glycerol acyltransferase (n-C12:0), encoded by WP_067016843.1 or WP_067019796.1.
- 2-Acyl-sn-glycero-3-phosphoglycerol (n-C14:0) + ATP + Tetradecanoate (n-C14:0) => AMP + Phosphatidylglycerol (ditetradecanoyl, n-C14:0) + Diphosphate in the cytosol. 2-acyl-glycerophospho-glycerol acyltransferase (n-C14:0), encoded by WP_067016843.1 or WP_067019796.1.
- 2-Acyl-sn-glycero-3-phosphoglycerol (n-C14:1) + ATP + Tetradecenoate (n-C14:1) => AMP + Phosphatidylglycerol (ditetradec-7-enoyl, n-C14:1) + Diphosphate in the cytosol. 2-acyl-glycerophospho-glycerol acyltransferase (n-C14:1), encoded by WP_067016843.1 or WP_067019796.1.
- 2-Acyl-sn-glycero-3-phosphoglycerol (n-C16:0) + ATP + Hexadecanoate (n-C16:0) => AMP + Phosphatidylglycerol (dihexadecanoyl, n-C16:0) + Diphosphate in the cytosol. 2-acyl-glycerophospho-glycerol acyltransferase (n-C16:0), encoded by WP_067016843.1 or WP_067019796.1.
- 2-Acyl-sn-glycero-3-phosphoglycerol (n-C16:1) + ATP + Hexadecenoate (n-C16:1) => AMP + Phosphatidylglycerol (dihexadec-9-enoyl, n-C16:1) + Diphosphate in the cytosol. 2-acyl-glycerophospho-glycerol acyltransferase (n-C16:1), encoded by WP_067016843.1 or WP_067019796.1.
- 2-Acyl-sn-glycero-3-phosphoglycerol (n-C18:0) + ATP + Octadecanoate (n-C18:0) => AMP + Phosphatidylglycerol (dioctadecanoyl, n-C18:0) + Diphosphate in the cytosol. 2-acyl-glycerophospho-glycerol acyltransferase (n-C18:0), encoded by WP_067016843.1 or WP_067019796.1.
- 2-Acyl-sn-glycero-3-phosphoglycerol (n-C18:1) + ATP + Octadecenoate (n-C18:1) => AMP + Phosphatidylglycerol (dioctadec-11-enoyl, n-C18:1) + Diphosphate in the cytosol. 2-acyl-glycerophospho-glycerol acyltransferase (n-C18:1), encoded by WP_067016843.1 or WP_067019796.1.
- Dodecanoyl-ACP (n-C12:0ACP) + H+ + Phosphate => Acyl carrier protein + Dodecanoly-phosphate (n-C12:0) in the cytosol. Acyl-(acyl carrier protein):phosphate acyltransferase (C12:0), encoded by WP_067017871.1 and WP_067017877.1.
- Dodecanoly-phosphate (n-C12:0) + Glycerol 3-phosphate => 1-dodecanoyl-sn-glycerol 3-phosphate + H+ + Phosphate in the cytosol. Acyl-phosphate:glycerol-3-phosphate acyltransferase (C12:0), no gene assigned.
- 1-dodecanoyl-sn-glycerol 3-phosphate + Dodecanoyl-ACP (n-C12:0ACP) => Acyl carrier protein + 1,2-didodecanoyl-sn-glycerol 3-phosphate in the cytosol. 1-tetradecanoyl-sn-glycerol 3-phosphate O-acyltransferase (n-C12:0) (EC 2.3.1.51), encoded by WP_067018795.1 or WP_067020026.1.
- CTP + H+ + 1,2-didodecanoyl-sn-glycerol 3-phosphate => CDP-1,2-didodecanoylglycerol + Diphosphate in the cytosol. CDP-diacylglycerol synthetase (n-C12:0) (EC 2.7.7.41), encoded by WP_067013807.1.
- CDP-1,2-didodecanoylglycerol + Glycerol 3-phosphate => CMP + H+ + Phosphatidylglycerophosphate (didodecanoyl, n-C12:0) in the cytosol. Phosphatidylglycerol synthase (n-C12:0) (EC 2.7.8.5), encoded by WP_067013958.1.
- H2O + Phosphatidylglycerophosphate (didodecanoyl, n-C12:0) => Phosphatidylglycerol (didodecanoyl, n-C12:0) + Phosphate in the cytosol. Phosphatidylglycerol phosphate phosphatase (n-C14:0) (EC 3.1.3.27), encoded by WP_067020270.1.
- CDP-1,2-didodecanoylglycerol + L-Serine => CMP + H+ + Phosphatidylserine (didodecanoyl, n-C12:0) in the cytosol. Phosphatidylserine syntase (n-C12:0) (EC 2.7.8.8), encoded by WP_067015757.1 or WP_067018772.1.
- H+ + Phosphatidylserine (didodecanoyl, n-C12:0) => CO2 + Phosphatidylethanolamine (didodecanoyl, n-C12:0) in the cytosol. Phosphatidylserine decarboxylase (n-C12:0) (EC 4.1.1.65), encoded by WP_083200879.1.
- H2O + 1,2-didodecanoyl-sn-glycerol 3-phosphate => 1,2-Diacyl-sn-glycerol (didodecanoyl, n-C12:0) + Phosphate in the cytosol. Phosphatidate phosphatase (n-C12:0), no gene assigned.
- 1,2-Diacyl-sn-glycerol (didodecanoyl, n-C12:0) + ATP => ADP + H+ + 1,2-didodecanoyl-sn-glycerol 3-phosphate in the cytosol. Diacylglycerol kinase (n-C12:0), encoded by WP_067020006.1.
- H+ + Myristoyl-ACP (n-C14:0ACP) + Phosphate => Acyl carrier protein + Tetradecanoyl-phosphate (n-C14:0) in the cytosol. Acyl-(acyl carrier protein):phosphate acyltransferase (C14:0), encoded by WP_067017871.1 and WP_067017877.1.
- Glycerol 3-phosphate + Tetradecanoyl-phosphate (n-C14:0) => 1-tetradecanoyl-sn-glycerol 3-phosphate + H+ + Phosphate in the cytosol. Acyl-phosphate:glycerol-3-phosphate acyltransferase (C14:0), no gene assigned.
- 1-tetradecanoyl-sn-glycerol 3-phosphate + Myristoyl-ACP (n-C14:0ACP) => Acyl carrier protein + 1,2-ditetradecanoyl-sn-glycerol 3-phosphate in the cytosol. 1-tetradecanoyl-sn-glycerol 3-phosphate O-acyltransferase (n-C14:0) (EC 2.3.1.51), encoded by WP_067018795.1 or WP_067020026.1.
- CTP + H+ + 1,2-ditetradecanoyl-sn-glycerol 3-phosphate => CDP-1,2-ditetradecanoylglycerol + Diphosphate in the cytosol. CDP-diacylglycerol synthetase (n-C14:0) (EC 2.7.7.41), encoded by WP_067013807.1.
- CDP-1,2-ditetradecanoylglycerol + Glycerol 3-phosphate => CMP + H+ + Phosphatidylglycerophosphate (ditetradecanoyl, n-C14:0) in the cytosol. Phosphatidylglycerol synthase (n-C14:0), no gene assigned.
- CDP-1,2-ditetradecanoylglycerol + L-Serine => CMP + H+ + Phosphatidylserine (ditetradecanoyl, n-C14:0) in the cytosol. Phosphatidylserine syntase (n-C14:0), encoded by WP_067015757.1.
- H+ + Phosphatidylserine (ditetradecanoyl, n-C14:0) => CO2 + Phosphatidylethanolamine (ditetradecanoyl, n-C14:0) in the cytosol. Phosphatidylserine decarboxylase (n-C14:0), no gene assigned.
- H2O + 1,2-ditetradecanoyl-sn-glycerol 3-phosphate => 1,2-Diacyl-sn-glycerol (ditetradecanoyl, n-C14:0) + Phosphate in the cytosol. Phosphatidate phosphatase (n-C14:0), no gene assigned.
- 1,2-Diacyl-sn-glycerol (ditetradecanoyl, n-C14:0) + ATP => ADP + H+ + 1,2-ditetradecanoyl-sn-glycerol 3-phosphate in the cytosol. Diacylglycerol kinase (n-C14:0), encoded by WP_067020006.1.
- H+ + Phosphate + Cis-tetradec-7-enoyl-[acyl-carrier protein] (n-C14:1) => Acyl carrier protein + Tetradecanoyl-phosphate (n-C14:1) in the cytosol. Acyl-(acyl carrier protein):phosphate acyltransferase (C14:1), encoded by WP_067017871.1 and WP_067017877.1.
- Glycerol 3-phosphate + Tetradecanoyl-phosphate (n-C14:1) => 1-tetradec-7-enoyl-sn-glycerol 3-phosphate + H+ + Phosphate in the cytosol. Acyl-phosphate:glycerol-3-phosphate acyltransferase (C14:1), no gene assigned.
- 1-tetradec-7-enoyl-sn-glycerol 3-phosphate + Cis-tetradec-7-enoyl-[acyl-carrier protein] (n-C14:1) => Acyl carrier protein + 1,2-ditetradec-7-enoyl-sn-glycerol 3-phosphate in the cytosol. 1-tetradec-7-enoyl-sn-glycerol 3-phosphate O-acyltransferase (n-C14:1) (EC 2.3.1.51), encoded by WP_067018795.1 or WP_067020026.1.
- CTP + H+ + 1,2-ditetradec-7-enoyl-sn-glycerol 3-phosphate => CDP-1,2-ditetradec-7-enoylglycerol + Diphosphate in the cytosol. CDP-diacylglycerol synthetase (n-C14:1) (EC 2.7.7.41), encoded by WP_067013807.1.
- CDP-1,2-ditetradec-7-enoylglycerol + Glycerol 3-phosphate => CMP + H+ + Phosphatidylglycerophosphate (ditetradec-7-enoyl, n-C14:1) in the cytosol. Phosphatidylglycerol synthase (n-C14:1), no gene assigned.
- CDP-1,2-ditetradec-7-enoylglycerol + L-Serine => CMP + H+ + Phosphatidylserine (ditetradec-7-enoyl, n-C14:1) in the cytosol. Phosphatidylserine syntase (n-C14:1), encoded by WP_067015757.1.
- H+ + Phosphatidylserine (ditetradec-7-enoyl, n-C14:1) => CO2 + Phosphatidylethanolamine (ditetradec-7-enoyl, n-C14:1) in the cytosol. Phosphatidylserine decarboxylase (n-C14:1), no gene assigned.
- H2O + 1,2-ditetradec-7-enoyl-sn-glycerol 3-phosphate => 1,2-Diacyl-sn-glycerol (ditetradec-7-enoyl, n-C14:1) + Phosphate in the cytosol. Phosphatidate phosphatase (n-C14:1), no gene assigned.
- 1,2-Diacyl-sn-glycerol (ditetradec-7-enoyl, n-C14:1) + ATP => ADP + H+ + 1,2-ditetradec-7-enoyl-sn-glycerol 3-phosphate in the cytosol. Diacylglycerol kinase (n-C14:1), encoded by WP_067020006.1.
- H+ + Palmitoyl-ACP (n-C16:0ACP) + Phosphate => Acyl carrier protein + Hexadecanoyl-phosphate (n-C16:0) in the cytosol. Acyl-(acyl carrier protein):phosphate acyltransferase (C16:0), encoded by WP_067017871.1 and WP_067017877.1.
- Glycerol 3-phosphate + Hexadecanoyl-phosphate (n-C16:0) => 1-hexadecanoyl-sn-glycerol 3-phosphate + H+ + Phosphate in the cytosol. Acyl-phosphate:glycerol-3-phosphate acyltransferase (C16:0), no gene assigned.
- 1-hexadecanoyl-sn-glycerol 3-phosphate + Palmitoyl-ACP (n-C16:0ACP) => Acyl carrier protein + 1,2-dihexadecanoyl-sn-glycerol 3-phosphate in the cytosol. 1-hexadecanoyl-sn-glycerol 3-phosphate O-acyltransferase (n-C16:0) (EC 2.3.1.51), encoded by WP_067018795.1 or WP_067020026.1.
- CTP + H+ + 1,2-dihexadecanoyl-sn-glycerol 3-phosphate => CDP-1,2-dihexadecanoylglycerol + Diphosphate in the cytosol. CDP-diacylglycerol synthetase (n-C16:0) (EC 2.7.7.41), encoded by WP_067013807.1.
- CDP-1,2-dihexadecanoylglycerol + Myo-Inositol => CMP + H+ + Phosphatidyl 1D myo inositol in the cytosol. CDPPT160, no gene assigned.
- CDP-1,2-dihexadecanoylglycerol + Glycerol 3-phosphate => CMP + H+ + Phosphatidylglycerophosphate (dihexadecanoyl, n-C16:0) in the cytosol. Phosphatidylglycerol synthase (n-C16:0) (EC 2.7.8.5), encoded by WP_067013958.1.
- H2O + Phosphatidylglycerophosphate (dihexadecanoyl, n-C16:0) => Phosphatidylglycerol (dihexadecanoyl, n-C16:0) + Phosphate in the cytosol. Phosphatidylglycerol phosphate phosphatase (n-C16:0) (EC 3.1.3.27), encoded by WP_067020270.1.
- CDP-1,2-dihexadecanoylglycerol + L-Serine => CMP + H+ + Phosphatidylserine (dihexadecanoyl, n-C16:0) in the cytosol. Phosphatidylserine syntase (n-C16:0) (EC 2.7.8.8), encoded by WP_067015757.1 or WP_067018772.1.
- H+ + Phosphatidylserine (dihexadecanoyl, n-C16:0) => CO2 + Phosphatidylethanolamine (dihexadecanoyl, n-C16:0) in the cytosol. Phosphatidylserine decarboxylase (n-C16:0) (EC 4.1.1.65), encoded by WP_083200879.1.
- H2O + 1,2-dihexadecanoyl-sn-glycerol 3-phosphate => 1,2-Diacyl-sn-glycerol (dihexadecanoyl, n-C16:0) + Phosphate in the cytosol. Phosphatidate phosphatase (n-C16:0) (EC 3.1.3.4), encoded by WP_067012119.1.
- 1,2-Diacyl-sn-glycerol (dihexadecanoyl, n-C16:0) + ATP => ADP + H+ + 1,2-dihexadecanoyl-sn-glycerol 3-phosphate in the cytosol. Diacylglycerol kinase (n-C16:0) (EC 2.7.1.107), encoded by WP_067020006.1.
- H+ + Cis-hexadec-9-enoyl-[acyl-carrier protein] (n-C16:1) + Phosphate => Acyl carrier protein + Hexadecanoyl-phosphate (n-C16:1) in the cytosol. Acyl-(acyl carrier protein):phosphate acyltransferase (C16:1), encoded by WP_067017871.1 and WP_067017877.1.
- Glycerol 3-phosphate + Hexadecanoyl-phosphate (n-C16:1) => 1-hexadec-9-enoyl-sn-glycerol 3-phosphate + H+ + Phosphate in the cytosol. Acyl-phosphate:glycerol-3-phosphate acyltransferase (C16:1), no gene assigned.
- 1-hexadec-9-enoyl-sn-glycerol 3-phosphate + Cis-hexadec-9-enoyl-[acyl-carrier protein] (n-C16:1) => Acyl carrier protein + 1,2-dihexadec-9-enoyl-sn-glycerol 3-phosphate in the cytosol. 1-hexadec-7-enoyl-sn-glycerol 3-phosphate O-acyltransferase (n-C16:1) (EC 2.3.1.51), encoded by WP_067018795.1 or WP_067020026.1.
- CTP + H+ + 1,2-dihexadec-9-enoyl-sn-glycerol 3-phosphate => CDP-1,2-dihexadec-9-enoylglycerol + Diphosphate in the cytosol. CDP-diacylglycerol synthetase (n-C16:1) (EC 2.7.7.41), encoded by WP_067013807.1.
- CDP-1,2-dihexadec-9-enoylglycerol + Glycerol 3-phosphate => CMP + H+ + Phosphatidylglycerophosphate (dihexadec-9-enoyl, n-C16:1) in the cytosol. Phosphatidylglycerol synthase (n-C16:1) (EC 2.7.8.5), encoded by WP_067013958.1.
- H2O + Phosphatidylglycerophosphate (dihexadec-9-enoyl, n-C16:1) => Phosphatidylglycerol (dihexadec-9-enoyl, n-C16:1) + Phosphate in the cytosol. Phosphatidylglycerol phosphate phosphatase (n-C16:1) (EC 3.1.3.27), encoded by WP_067020270.1.
- CDP-1,2-dihexadec-9-enoylglycerol + L-Serine => CMP + H+ + Phosphatidylserine (dihexadec-9-enoyl, n-C16:1) in the cytosol. Phosphatidylserine syntase (n-C16:1) (EC 2.7.8.8), encoded by WP_067015757.1 or WP_067018772.1.
- H+ + Phosphatidylserine (dihexadec-9-enoyl, n-C16:1) => CO2 + Phosphatidylethanolamine (dihexadec-9enoyl, n-C16:1) in the cytosol. Phosphatidylserine decarboxylase (n-C16:1) (EC 4.1.1.65), encoded by WP_083200879.1.
- H+ + Octadecanoyl-ACP (n-C18:0ACP) + Phosphate => Acyl carrier protein + Octadecanoyl-phosphate (n-C18:0) in the cytosol. Acyl-(acyl carrier protein):phosphate acyltransferase (C18:0), encoded by WP_067017871.1 and WP_067017877.1.
- Glycerol 3-phosphate + Octadecanoyl-phosphate (n-C18:0) => 1-octadecanoyl-sn-glycerol 3-phosphate + H+ + Phosphate in the cytosol. Acyl-phosphate:glycerol-3-phosphate acyltransferase (C18:0), no gene assigned.
- 1-octadecanoyl-sn-glycerol 3-phosphate + Octadecanoyl-ACP (n-C18:0ACP) => Acyl carrier protein + 1,2-dioctadecanoyl-sn-glycerol 3-phosphate in the cytosol. 1-octadecanoyl-sn-glycerol 3-phosphate O-acyltransferase (n-C18:0) (EC 2.3.1.51), encoded by WP_067018795.1 or WP_067020026.1.
- CTP + H+ + 1,2-dioctadecanoyl-sn-glycerol 3-phosphate => CDP-1,2-dioctadecanoylglycerol + Diphosphate in the cytosol. CDP-diacylglycerol synthetase (n-C18:0) (EC 2.7.7.41), encoded by WP_067013807.1.
- CDP-1,2-dioctadecanoylglycerol + Glycerol 3-phosphate => CMP + H+ + Phosphatidylglycerophosphate (dioctadecanoyl, n-C18:0) in the cytosol. Phosphatidylglycerol synthase (n-C18:0) (EC 2.7.8.5), encoded by WP_067013958.1.
- H2O + Phosphatidylglycerophosphate (dioctadecanoyl, n-C18:0) => Phosphatidylglycerol (dioctadecanoyl, n-C18:0) + Phosphate in the cytosol. Phosphatidylglycerol phosphate phosphatase (n-C18:0) (EC 3.1.3.27), encoded by WP_067020270.1.
- CDP-1,2-dioctadecanoylglycerol + L-Serine => CMP + H+ + Phosphatidylserine (dioctadecanoyl, n-C18:0) in the cytosol. Phosphatidylserine syntase (n-C18:0) (EC 2.7.8.8), encoded by WP_067015757.1 or WP_067018772.1.
- H+ + Phosphatidylserine (dioctadecanoyl, n-C18:0) => CO2 + Phosphatidylethanolamine (dioctadecanoyl, n-C18:0) in the cytosol. Phosphatidylserine decarboxylase (n-C18:0) (EC 4.1.1.65), encoded by WP_083200879.1.
- H2O + 1,2-dioctadecanoyl-sn-glycerol 3-phosphate => 1,2-Diacyl-sn-glycerol (dioctadecanoyl, n-C18:0) + Phosphate in the cytosol. Phosphatidate phosphatase (n-C18:0), no gene assigned.
- 1,2-Diacyl-sn-glycerol (dioctadecanoyl, n-C18:0) + ATP => ADP + H+ + 1,2-dioctadecanoyl-sn-glycerol 3-phosphate in the cytosol. Diacylglycerol kinase (n-C18:0), encoded by WP_067020006.1.
- H+ + Cis-octadec-11-enoyl-[acyl-carrier protein] (n-C18:1) + Phosphate => Acyl carrier protein + Octadecanoyl-phosphate (n-C18:1) in the cytosol. Acyl-(acyl carrier protein):phosphate acyltransferase (C18:1), encoded by WP_067017871.1 and WP_067017877.1.
- Glycerol 3-phosphate + Octadecanoyl-phosphate (n-C18:1) => 1-octadec-11-enoyl-sn-glycerol 3-phosphate + H+ + Phosphate in the cytosol. Acyl-phosphate:glycerol-3-phosphate acyltransferase (C18:1), no gene assigned.
- 1-octadec-11-enoyl-sn-glycerol 3-phosphate + Cis-octadec-11-enoyl-[acyl-carrier protein] (n-C18:1) => Acyl carrier protein + 1,2-dioctadec-11-enoyl-sn-glycerol 3-phosphate in the cytosol. 1-octadec-7-enoyl-sn-glycerol 3-phosphate O-acyltransferase (n-C18:1) (EC 2.3.1.51), encoded by WP_067018795.1 or WP_067020026.1.
- CTP + H+ + 1,2-dioctadec-11-enoyl-sn-glycerol 3-phosphate => CDP-1,2-dioctadec-11-enoylglycerol + Diphosphate in the cytosol. CDP-diacylglycerol synthetase (n-C18:1) (EC 2.7.7.41), encoded by WP_067013807.1.
- CDP-1,2-dioctadec-11-enoylglycerol + Glycerol 3-phosphate => CMP + H+ + Phosphatidylglycerophosphate (dioctadec-11-enoyl, n-C18:1) in the cytosol. Phosphatidylglycerol synthase (n-C18:1) (EC 2.7.8.5), encoded by WP_067013958.1.
- H2O + Phosphatidylglycerophosphate (dioctadec-11-enoyl, n-C18:1) => Phosphatidylglycerol (dioctadec-11-enoyl, n-C18:1) + Phosphate in the cytosol. Phosphatidylglycerol phosphate phosphatase (n-C18:1) (EC 3.1.3.27), encoded by WP_067020270.1.
- CDP-1,2-dioctadec-11-enoylglycerol + L-Serine => CMP + H+ + Phosphatidylserine (dioctadec-11-enoyl, n-C18:1) in the cytosol. Phosphatidylserine syntase (n-C18:1) (EC 2.7.8.8), encoded by WP_067015757.1 or WP_067018772.1.
- H+ + Phosphatidylserine (dioctadec-11-enoyl, n-C18:1) => CO2 + Phosphatidylethanolamine (dioctadec-11-enoyl, n-C18:1) in the cytosol. Phosphatidylserine decarboxylase (n-C18:1) (EC 4.1.1.65), encoded by WP_083200879.1.
- 1,2-Diacyl-sn-glycerol (dihexadec-9-enoyl, n-C16:1) + ATP => ADP + H+ + 1,2-dihexadec-9-enoyl-sn-glycerol 3-phosphate in the cytosol. Diacylglycerol kinase (n-C16:1), encoded by WP_067020006.1.
- 1,2-Diacyl-sn-glycerol (dioctadec-11-enoyl, n-C18:1) + ATP => ADP + H+ + 1,2-dioctadec-11-enoyl-sn-glycerol 3-phosphate in the cytosol. Diacylglycerol kinase (n-C18:1), encoded by WP_067020006.1.
- Sn-Glycero-3-phosphocholine + H2O => Choline + Glycerol 3-phosphate + H+ in the cytosol. Glycerophosphodiester phosphodiesterase (Glycerophosphocholine) (EC 3.1.4.46), encoded by WP_067012555.1 or WP_083201015.1.
- Glycerol 3-phosphate + Myristoyl-ACP (n-C14:0ACP) => 1-tetradecanoyl-sn-glycerol 3-phosphate + Acyl carrier protein in the cytosol. Glycerol-3-phosphate acyltransferase (C14:0) (EC 2.3.1.15), no gene assigned.
- Glycerol 3-phosphate + Cis-tetradec-7-enoyl-[acyl-carrier protein] (n-C14:1) => 1-tetradec-7-enoyl-sn-glycerol 3-phosphate + Acyl carrier protein in the cytosol. Glycerol-3-phosphate acyltransferase (C14:1) (EC 2.3.1.15), no gene assigned.
- Glycerol 3-phosphate + Palmitoyl-ACP (n-C16:0ACP) => 1-hexadecanoyl-sn-glycerol 3-phosphate + Acyl carrier protein in the cytosol. Glycerol-3-phosphate acyltransferase (C16:0) (EC 2.3.1.15), no gene assigned.
- Glycerol 3-phosphate + Cis-octadec-11-enoyl-[acyl-carrier protein] (n-C18:1) => 1-octadec-11-enoyl-sn-glycerol 3-phosphate + Acyl carrier protein in the cytosol. Glycerol-3-phosphate acyltransferase (C18:1) (EC 2.3.1.15), no gene assigned.
- Glycerol 3-phosphate + Nicotinamide adenine dinucleotide <=> Dihydroxyacetone phosphate + H+ + Nicotinamide adenine dinucleotide - reduced in the cytosol. Glycerol-3-phosphate dehydrogenase (NAD) (EC 1.1.1.94), encoded by WP_067019023.1.